Glycerophospholipid metabolism in Alistipes obesi isolate ph8
Subsystem of AGORA2 Alistipes obesi isolate ph8, a genome-scale metabolic model of Alistipes obesi isolate ph8, version 2.01. It holds 105 reactions and 24 genes.

1. 14-methyl-hexa-decanoyl-ACP[acyl-carrier-protein] transferase (AIHPDCOATA), EC 2.3.1.180
   14-methyl-hexa-decanoyl-ACP + CoA <=> acyl carrier protein + fa12coa,Anteiso-C17:0 CoA Anteisoheptadecanoyl-CoA  (cytosol)
   Genes: HGGM_RS03755

2. 2-methylbutanoyl-CoA[acyl-carrier-protein] transferase (2MBCOATA), EC 2.3.1.180
   2-methylbutanoyl-CoA(4-) + acyl carrier protein <=> 2-methylbutanoyl-ACP,2-methylbutyryl-ACP + CoA  (cytosol)
   Genes: HGGM_RS03755

3. 12-methyl-tetra-decanoyl-ACP[acyl-carrier-protein] transferase (AIPDCOATA), EC 2.3.1.180
   12-methyl-tetra-decanoyl-ACP + CoA <=> acyl carrier protein + fa4coa,Anteiso-C15:0 CoA Anteisopentadecanoyl-CoA  (cytosol)
   Genes: HGGM_RS03755

4. 2-methylpropionyl-CoA[acyl-carrier-protein] transferase (IBCOATA), EC 2.3.1.180
   acyl carrier protein + isobutyryl-CoA(4-) <=> 2-methylpropionyl-ACP,isobutyryl-ACP + CoA  (cytosol)
   Genes: HGGM_RS03755

5. 14-methyl-pentadecanoyl-ACP[acyl-carrier-protein] transferase (IHDCOATA), EC 2.3.1.180
   14-methyl-pentadecanoyl-ACP + CoA <=> acyl carrier protein + fa6coa,Iso-C16:0 CoA Isohexadecanoyl-CoA  (cytosol)
   Genes: HGGM_RS03755

6. 15-methyl-hexa-decanoyl-ACP[acyl-carrier-protein] transferase (IHPDCOATA), EC 2.3.1.180
   15-methyl-hexa-decanoyl-ACP + CoA <=> acyl carrier protein + fa11coa, Iso-C17:0 CoA Isoheptadecanoyl-CoA  (cytosol)
   Genes: HGGM_RS03755

7. 13-methyl-tetra-decanoyl-ACP[acyl-carrier-protein] transferase (IPDCOATA), EC 2.3.1.180
   13-methyl-tetra-decanoyl-ACP + CoA <=> acyl carrier protein + fa3coa,Iso-C15:0 CoA Isopentadecanoyl-CoA  (cytosol)
   Genes: HGGM_RS03755

8. 12-methyl-tridecanoyl-ACP[acyl-carrier-protein] transferase (ITDCOATA), EC 2.3.1.180
   12-methyl-tridecanoyl-ACP + CoA <=> acyl carrier protein + fa1coa,Iso-C14:0 CoA Isotetradecanoyl-CoA  (cytosol)
   Genes: HGGM_RS03755

9. 3-methylbutanoyl-CoA[acyl-carrier-protein] transferase (IVCOATA), EC 2.3.1.180
   acyl carrier protein + Isovaleryl-CoA <=> 3-methylbutanoyl-ACP,isovaleryl-ACP + CoA  (cytosol)
   Genes: HGGM_RS03755

10. hexadecanoyl-ACP[acyl-carrier-protein] transferase (PMTCOATA), EC 2.3.1.180
   CoA + Palmitoyl-ACP (n-C16:0ACP) <=> acyl carrier protein + Palmitoyl-CoA (n-C16:0CoA)  (cytosol)
   Genes: HGGM_RS03755

11. stearyl-ACP[acyl-carrier-protein] transferase (STCOATA), EC 2.3.1.180
   CoA + Octadecanoyl-ACP (n-C18:0ACP) <=> acyl carrier protein + Stearoyl-CoA (n-C18:0CoA)  (cytosol)
   Genes: HGGM_RS03755

12. tetradecanoyl-ACP[acyl-carrier-protein] transferase (TDCOATA), EC 2.3.1.180
   CoA + Myristoyl-ACP (n-C14:0ACP) <=> acyl carrier protein + Tetradecanoyl-CoA (n-C14:0CoA)  (cytosol)
   Genes: HGGM_RS03755

13. myristoyl-1-acylglycerol-3-phosphate O-acyltransferase (ACOAAGPAT140), EC 2.3.1.51
   1-tetradecanoyl-sn-glycerol 3-phosphate + Tetradecanoyl-CoA (n-C14:0CoA) => CoA + 1,2-ditetradecanoyl-sn-glycerol 3-phosphate  (cytosol)
   Genes: HGGM_RS03880

14. CDP-diacylglycerol synthetase (n-C14:0) (DASYN140), EC 2.7.7.41
   CTP + H+ + 1,2-ditetradecanoyl-sn-glycerol 3-phosphate => CDP-1,2-ditetradecanoylglycerol + Diphosphate  (cytosol)
   Genes: HGGM_RS09095

15. Phosphatidylserine syntase (n-C14:0) (PSSA140), EC 2.7.8.8
   CDP-1,2-ditetradecanoylglycerol + L-serine => CMP + H+ + phosphatidylserine (ditetradecanoyl, n-C14:0)  (cytosol)
   Genes: HGGM_RS12125

16. Phosphatidylserine decarboxylase (n-C14:0) (PSD140), EC 4.1.1.65
   H+ + phosphatidylserine (ditetradecanoyl, n-C14:0) => CO2 + phosphatidylethanolamine (ditetradecanoyl, n-C14:0)  (cytosol)
   Genes: HGGM_RS09090

17. stearoyl-1-acylglycerol-3-phosphate O-acyltransferase (ACOAAGPAT180), EC 2.3.1.51
   1-octadecanoyl-sn-glycerol 3-phosphate + Stearoyl-CoA (n-C18:0CoA) => CoA + 1,2-dioctadecanoyl-sn-glycerol 3-phosphate  (cytosol)
   Genes: HGGM_RS03880

18. cardiolipin hydrolase periplasm n C18 0 (CLPNH180)
   H+ + 1,2-dioctadecanoyl-sn-glycerol 3-phosphate + Phosphatidylglycerol (dioctadecanoyl, n-C18:0) => cardiolipin (tetraoctadecanoyl, n-C18:0) + H2O  (cytosol)

19. stearoyl-cardiolipin synthase (CLPNS180), EC 2.7.8.-
   2 Phosphatidylglycerol (dioctadecanoyl, n-C18:0) <=> cardiolipin (tetraoctadecanoyl, n-C18:0) + Glycerol  (cytosol)
   Genes: HGGM_RS05170

20. myristoyl-cardiolipin synthase (CLPNS140), EC 2.7.8.-
   2 Phosphatidylglycerol (ditetradecanoyl, n-C14:0) <=> cardiolipin (tetratetradecanoyl, n-C14:0) + Glycerol  (cytosol)
   Genes: HGGM_RS05170

21. palmitoyl-cardiolipin synthase (CLPNS160), EC 2.7.8.-
   2 Phosphatidylglycerol (dihexadecanoyl, n-C16:0) <=> cardiolipin (tetrahexadecanoyl, n-C16:0) + Glycerol  (cytosol)
   Genes: HGGM_RS05170

22. anteisopentadecanoyl-cardiolipin synthase (CLPNSAI15), EC 2.7.8.-
   2 Phosphatidylglycerol (12-methyl-tetradecanoyl, anteiso-C15) <=> cardiolipin (12-methyl-tetradecanoyl, anteiso-C15) + Glycerol  (cytosol)
   Genes: HGGM_RS05170

23. anteisoheptadecanoyl-cardiolipin synthase (CLPNSAI17), EC 2.7.8.-
   2 Phosphatidylglycerol (14-methyl-hexadecanoyl, anteiso-C17) <=> cardiolipin (14-methyl-hexadecanoyl, anteiso-C17) + Glycerol  (cytosol)
   Genes: HGGM_RS05170

24. isotetradecanoyl-cardiolipin synthase (CLPNSI14), EC 2.7.8.-
   2 Phosphatidylglycerol (12-methyltridecanoyl, iso-C14) <=> cardiolipin (12-methyl-tridecanoyl, iso-C14) + Glycerol  (cytosol)
   Genes: HGGM_RS05170

25. isopentadecanoyl-cardiolipin synthase (CLPNSI15), EC 2.7.8.-
   2 Phosphatidylglycerol (13-methyltetradecanoyl, iso-C15) <=> cardiolipin (13-methyl-tetradecanoyl, iso-C15) + Glycerol  (cytosol)
   Genes: HGGM_RS05170

26. isohexadecanoyl-cardiolipin synthase (CLPNSI16), EC 2.7.8.-
   2 Phosphatidylglycerol (14-methylpentadecanoyl, iso-C16) <=> cardiolipin (14-methyl-pentadecanoyl, iso-C16) + Glycerol  (cytosol)
   Genes: HGGM_RS05170

27. isoheptadecanoyl-cardiolipin synthase (CLPNSI17), EC 2.7.8.-
   2 Phosphatidylglycerol (15-methyl-hexadecanoyl, iso-C17) <=> cardiolipin (15-methyl-hexadecanoyl, iso-C17) + Glycerol  (cytosol)
   Genes: HGGM_RS05170

28. Glycerol Kinase (GLYK), EC 2.7.1.30
   ATP + Glycerol => ADP + Glycerol 3-phosphate + H+  (cytosol)
   Genes: HGGM_RS01285

29. glycerol-3-phosphate acyltransferase (C12:0) (G3PAT120), EC 2.3.1.15
   Dodecanoyl-ACP (n-C12:0ACP) + Glycerol 3-phosphate => 1-acyl-sn-glycerol 3-phosphate(2-) + acyl carrier protein  (cytosol)
   Genes: HGGM_RS11525 and HGGM_RS03710

30. 1-tetradecanoyl-sn-glycerol 3-phosphate O-acyltransferase (n-C12:0) (AGPAT120), EC 2.3.1.51
   1-acyl-sn-glycerol 3-phosphate(2-) + Dodecanoyl-ACP (n-C12:0ACP) => acyl carrier protein + 1,2-didodecanoyl-sn-glycerol 3-phosphate  (cytosol)
   Genes: HGGM_RS03880

31. CDP-diacylglycerol synthetase (n-C12:0) (DASYN120), EC 2.7.7.41
   CTP + H+ + 1,2-didodecanoyl-sn-glycerol 3-phosphate => CDP-1,2-didodecanoylglycerol + Diphosphate  (cytosol)
   Genes: HGGM_RS09095

32. Phosphatidylserine syntase (n-C12:0) (PSSA120), EC 2.7.8.8
   CDP-1,2-didodecanoylglycerol + L-serine => CMP + H+ + phosphatidylserine (didodecanoyl, n-C12:0)  (cytosol)
   Genes: HGGM_RS12125

33. Phosphatidylserine decarboxylase (n-C12:0) (PSD120), EC 4.1.1.65
   H+ + phosphatidylserine (didodecanoyl, n-C12:0) => CO2 + phosphatidylethanolamine (didodecanoyl, n-C12:0)  (cytosol)
   Genes: HGGM_RS09090

34. glycerol-3-phosphate acyltransferase (C14:0) (G3PAT140), EC 2.3.1.15
   Glycerol 3-phosphate + Myristoyl-ACP (n-C14:0ACP) => 1-tetradecanoyl-sn-glycerol 3-phosphate + acyl carrier protein  (cytosol)
   Genes: HGGM_RS03710 and HGGM_RS11525

35. 1-tetradecanoyl-sn-glycerol 3-phosphate O-acyltransferase (n-C14:0) (AGPAT140), EC 2.3.1.51
   1-tetradecanoyl-sn-glycerol 3-phosphate + Myristoyl-ACP (n-C14:0ACP) => acyl carrier protein + 1,2-ditetradecanoyl-sn-glycerol 3-phosphate  (cytosol)
   Genes: HGGM_RS03880

36. glycerol-3-phosphate acyltransferase (C14:1) (G3PAT141), EC 2.3.1.15
   Glycerol 3-phosphate + cis-tetradec-7-enoyl-[acyl-carrier protein] (n-C14:1) => 1-tetradec-7-enoyl-sn-glycerol 3-phosphate + acyl carrier protein  (cytosol)
   Genes: HGGM_RS03710 and HGGM_RS11525

37. 1-tetradec-7-enoyl-sn-glycerol 3-phosphate O-acyltransferase (n-C14:1) (AGPAT141), EC 2.3.1.51
   1-tetradec-7-enoyl-sn-glycerol 3-phosphate + cis-tetradec-7-enoyl-[acyl-carrier protein] (n-C14:1) => acyl carrier protein + 1,2-ditetradec-7-enoyl-sn-glycerol 3-phosphate  (cytosol)
   Genes: HGGM_RS03880

38. CDP-diacylglycerol synthetase (n-C14:1) (DASYN141), EC 2.7.7.41
   CTP + H+ + 1,2-ditetradec-7-enoyl-sn-glycerol 3-phosphate => CDP-1,2-ditetradec-7-enoylglycerol + Diphosphate  (cytosol)
   Genes: HGGM_RS09095

39. Phosphatidylserine syntase (n-C14:1) (PSSA141), EC 2.7.8.8
   CDP-1,2-ditetradec-7-enoylglycerol + L-serine => CMP + H+ + phosphatidylserine (ditetradec-7-enoyl, n-C14:1)  (cytosol)
   Genes: HGGM_RS12125

40. Phosphatidylserine decarboxylase (n-C14:1) (PSD141), EC 4.1.1.65
   H+ + phosphatidylserine (ditetradec-7-enoyl, n-C14:1) => CO2 + phosphatidylethanolamine (ditetradec-7-enoyl, n-C14:1)  (cytosol)
   Genes: HGGM_RS09090

41. glycerol-3-phosphate acyltransferase (C16:0) (G3PAT160), EC 2.3.1.15
   Glycerol 3-phosphate + Palmitoyl-ACP (n-C16:0ACP) => 1-hexadecanoyl-sn-glycerol 3-phosphate + acyl carrier protein  (cytosol)
   Genes: HGGM_RS03710 and HGGM_RS11525

42. palmitoyl-1-acylglycerol-3-phosphate O-acyltransferase (ACOAAGPAT160), EC 2.3.1.51
   1-hexadecanoyl-sn-glycerol 3-phosphate + Palmitoyl-CoA (n-C16:0CoA) => CoA + 1,2-dihexadecanoyl-sn-glycerol 3-phosphate  (cytosol)
   Genes: HGGM_RS03880

43. CDP-diacylglycerol synthetase (n-C16:0) (DASYN160), EC 2.7.7.41
   CTP + H+ + 1,2-dihexadecanoyl-sn-glycerol 3-phosphate => CDP-1,2-dihexadecanoylglycerol + Diphosphate  (cytosol)
   Genes: HGGM_RS09095

44. Phosphatidylserine syntase (n-C16:0) (PSSA160), EC 2.7.8.8
   CDP-1,2-dihexadecanoylglycerol + L-serine => CMP + H+ + phosphatidylserine (dihexadecanoyl, n-C16:0)  (cytosol)
   Genes: HGGM_RS12125

45. Phosphatidylserine decarboxylase (n-C16:0) (PSD160), EC 4.1.1.65
   H+ + phosphatidylserine (dihexadecanoyl, n-C16:0) => CO2 + phosphatidylethanolamine (dihexadecanoyl, n-C16:0)  (cytosol)
   Genes: HGGM_RS09090

46. 1-hexadecanoyl-sn-glycerol 3-phosphate O-acyltransferase (n-C16:0) (AGPAT160), EC 2.3.1.51
   1-hexadecanoyl-sn-glycerol 3-phosphate + Palmitoyl-ACP (n-C16:0ACP) => acyl carrier protein + 1,2-dihexadecanoyl-sn-glycerol 3-phosphate  (cytosol)
   Genes: HGGM_RS03880

47. glycerol-3-phosphate acyltransferase (C16:1) (G3PAT161), EC 2.3.1.15
   Glycerol 3-phosphate + cis-hexadec-9-enoyl-[acyl-carrier protein] (n-C16:1) => 1-hexadec-9-enoyl-sn-glycerol 3-phosphate + acyl carrier protein  (cytosol)
   Genes: HGGM_RS11525 and HGGM_RS03710

48. 1-hexadec-7-enoyl-sn-glycerol 3-phosphate O-acyltransferase (n-C16:1) (AGPAT161), EC 2.3.1.51
   1-hexadec-9-enoyl-sn-glycerol 3-phosphate + cis-hexadec-9-enoyl-[acyl-carrier protein] (n-C16:1) => acyl carrier protein + 1,2-dihexadec-9-enoyl-sn-glycerol 3-phosphate  (cytosol)
   Genes: HGGM_RS03880

49. CDP-diacylglycerol synthetase (n-C16:1) (DASYN161), EC 2.7.7.41
   CTP + H+ + 1,2-dihexadec-9-enoyl-sn-glycerol 3-phosphate => CDP-1,2-dihexadec-9-enoylglycerol + Diphosphate  (cytosol)
   Genes: HGGM_RS09095

50. Phosphatidylserine syntase (n-C16:1) (PSSA161), EC 2.7.8.8
   CDP-1,2-dihexadec-9-enoylglycerol + L-serine => CMP + H+ + phosphatidylserine (dihexadec-9-enoyl, n-C16:1)  (cytosol)
   Genes: HGGM_RS12125

51. Phosphatidylserine decarboxylase (n-C16:1) (PSD161), EC 4.1.1.65
   H+ + phosphatidylserine (dihexadec-9-enoyl, n-C16:1) => CO2 + phosphatidylethanolamine (dihexadec-9enoyl, n-C16:1)  (cytosol)
   Genes: HGGM_RS09090

52. glycerol-3-phosphate acyltransferase (C18:0) (G3PAT180), EC 2.3.1.15
   Glycerol 3-phosphate + Octadecanoyl-ACP (n-C18:0ACP) => 1-octadecanoyl-sn-glycerol 3-phosphate + acyl carrier protein  (cytosol)
   Genes: HGGM_RS11525 and HGGM_RS03710

53. 1-octadecanoyl-sn-glycerol 3-phosphate O-acyltransferase (n-C18:0) (AGPAT180), EC 2.3.1.51
   1-octadecanoyl-sn-glycerol 3-phosphate + Octadecanoyl-ACP (n-C18:0ACP) => acyl carrier protein + 1,2-dioctadecanoyl-sn-glycerol 3-phosphate  (cytosol)
   Genes: HGGM_RS03880

54. CDP-diacylglycerol synthetase (n-C18:0) (DASYN180), EC 2.7.7.41
   CTP + H+ + 1,2-dioctadecanoyl-sn-glycerol 3-phosphate => CDP-1,2-dioctadecanoylglycerol + Diphosphate  (cytosol)
   Genes: HGGM_RS09095

55. Phosphatidylserine syntase (n-C18:0) (PSSA180), EC 2.7.8.8
   CDP-1,2-dioctadecanoylglycerol + L-serine => CMP + H+ + phosphatidylserine (dioctadecanoyl, n-C18:0)  (cytosol)
   Genes: HGGM_RS12125

56. Phosphatidylserine decarboxylase (n-C18:0) (PSD180), EC 4.1.1.65
   H+ + phosphatidylserine (dioctadecanoyl, n-C18:0) => CO2 + phosphatidylethanolamine (dioctadecanoyl, n-C18:0)  (cytosol)
   Genes: HGGM_RS09090

57. glycerol-3-phosphate acyltransferase (C18:1) (G3PAT181), EC 2.3.1.15
   Glycerol 3-phosphate + cis-octadec-11-enoyl-[acyl-carrier protein] (n-C18:1) => 1-octadec-11-enoyl-sn-glycerol 3-phosphate + acyl carrier protein  (cytosol)
   Genes: HGGM_RS11525 and HGGM_RS03710

58. 1-octadec-7-enoyl-sn-glycerol 3-phosphate O-acyltransferase (n-C18:1) (AGPAT181), EC 2.3.1.51
   1-octadec-11-enoyl-sn-glycerol 3-phosphate + cis-octadec-11-enoyl-[acyl-carrier protein] (n-C18:1) => acyl carrier protein + 1,2-dioctadec-11-enoyl-sn-glycerol 3-phosphate  (cytosol)
   Genes: HGGM_RS03880

59. CDP-diacylglycerol synthetase (n-C18:1) (DASYN181), EC 2.7.7.41
   CTP + H+ + 1,2-dioctadec-11-enoyl-sn-glycerol 3-phosphate => CDP-1,2-dioctadec-11-enoylglycerol + Diphosphate  (cytosol)
   Genes: HGGM_RS09095

60. Phosphatidylserine syntase (n-C18:1) (PSSA181), EC 2.7.8.8
   CDP-1,2-dioctadec-11-enoylglycerol + L-serine => CMP + H+ + phosphatidylserine (dioctadec-11-enoyl, n-C18:1)  (cytosol)
   Genes: HGGM_RS12125

61. Phosphatidylserine decarboxylase (n-C18:1) (PSD181), EC 4.1.1.65
   H+ + phosphatidylserine (dioctadec-11-enoyl, n-C18:1) => CO2 + phosphatidylethanolamine (dioctadec-11-enoyl, n-C18:1)  (cytosol)
   Genes: HGGM_RS09090

62. anteisopentadecanoyl-glycerol-3-phosphate O-acyltransferase (G3PATAI15), EC 2.3.1.15
   fa4coa,Anteiso-C15:0 CoA Anteisopentadecanoyl-CoA + Glycerol 3-phosphate + H+ => 1-anteisopentadecanoyl-sn-glycerol 3-phosphate (12-methyl-tetradecanoyl, anteiso-C15) + CoA  (cytosol)
   Genes: HGGM_RS03710 and HGGM_RS11525

63. anteisopentadecanoyl-1-acylglycerol-3-phosphate O-acyltransferase (ACOAAGPATAI15), EC 2.3.1.51
   1-anteisopentadecanoyl-sn-glycerol 3-phosphate (12-methyl-tetradecanoyl, anteiso-C15) + fa4coa,Anteiso-C15:0 CoA Anteisopentadecanoyl-CoA => CoA + H+ + 1,2-dianteisopentadecanoyl-sn-glycerol 3-phosphate (12-methyl-tetradecanoyl, anteiso-C15)  (cytosol)
   Genes: HGGM_RS03880

64. anteisopentadecanoyl-phosphatidate cytidylyltransferase (DASYNAI15), EC 2.7.7.41
   CTP + H+ + 1,2-dianteisopentadecanoyl-sn-glycerol 3-phosphate (12-methyl-tetradecanoyl, anteiso-C15) => CDP-1,2-dianteisopentadecanoylglycerol (12-methyl-tetradecanoyl, anteiso-C15) + Diphosphate  (cytosol)
   Genes: HGGM_RS09095

65. anteisopentadecanoyl-CDPdiacylglycerol-serine O-phosphatidyltransferase (PSSAAI15), EC 2.7.8.8
   CDP-1,2-dianteisopentadecanoylglycerol (12-methyl-tetradecanoyl, anteiso-C15) + L-serine => CMP + H+ + Phosphatidylserine (12-methyl-tetradecanoyl, anteiso-C15)  (cytosol)
   Genes: HGGM_RS12125

66. anteisopentadecanoyl-phosphatidylserine decarboxylase (PSDAI15), EC 4.1.1.65
   H+ + Phosphatidylserine (12-methyl-tetradecanoyl, anteiso-C15) => CO2 + Phosphatidylethanolamine (12-methyl-tetradecanoyl, anteiso-C15)  (cytosol)
   Genes: HGGM_RS09090

67. anteisoheptadecanoyl-glycerol-3-phosphate O-acyltransferase (G3PATAI17), EC 2.3.1.15
   fa12coa,Anteiso-C17:0 CoA Anteisoheptadecanoyl-CoA + Glycerol 3-phosphate => 1-anteisoheptadecanoyl-sn-glycerol 3-phosphate (14-methyl-hexadecanoyl, anteiso-C17) + CoA  (cytosol)
   Genes: HGGM_RS03710 and HGGM_RS11525

68. anteisoheptadecanoyl-1-acylglycerol-3-phosphate O-acyltransferase (ACOAAGPATAI17), EC 2.3.1.51
   1-anteisoheptadecanoyl-sn-glycerol 3-phosphate (14-methyl-hexadecanoyl, anteiso-C17) + fa12coa,Anteiso-C17:0 CoA Anteisoheptadecanoyl-CoA => CoA + 1,2-dianteisoheptadecanoyl-sn-glycerol 3-phosphate (14-methyl-hexadecanoyl, anteiso-C17)  (cytosol)
   Genes: HGGM_RS03880

69. anteisoheptadecanoyl-phosphatidate cytidylyltransferase (DASYNAI17), EC 2.7.7.41
   CTP + H+ + 1,2-dianteisoheptadecanoyl-sn-glycerol 3-phosphate (14-methyl-hexadecanoyl, anteiso-C17) => CDP-1,2-dianteisoheptadecanoylglycerol (14-methyl-hexadecanoyl, anteiso-C17) + Diphosphate  (cytosol)
   Genes: HGGM_RS09095

70. anteisoheptadecanoyl-CDPdiacylglycerolsn-glycerol-3-phosphate 3-phosphatidyltransferase (PGSAAI17), EC 2.7.8.5
   CDP-1,2-dianteisoheptadecanoylglycerol (14-methyl-hexadecanoyl, anteiso-C17) + Glycerol 3-phosphate => CMP + H+ + Phosphatidylglycerophosphate (14-methyl-hexadecanoyl, anteiso-C17)  (cytosol)

71. anteisoheptadecanoyl-Phosphatidylglycerophosphate phosphohydrolase (PGPPAI17), EC 3.1.3.27
   H2O + Phosphatidylglycerophosphate (14-methyl-hexadecanoyl, anteiso-C17) => Phosphatidylglycerol (14-methyl-hexadecanoyl, anteiso-C17) + phosphate  (cytosol)

72. anteisoheptadecanoyl-CDPdiacylglycerol-serine O-phosphatidyltransferase (PSSAAI17), EC 2.7.8.8
   CDP-1,2-dianteisoheptadecanoylglycerol (14-methyl-hexadecanoyl, anteiso-C17) + L-serine => CMP + H+ + Phosphatidylserine (14-methyl-hexadecanoyl, anteiso-C17)  (cytosol)
   Genes: HGGM_RS12125

73. anteisoheptadecanoyl-phosphatidylserine decarboxylase (PSDAI17), EC 4.1.1.65
   H+ + Phosphatidylserine (14-methyl-hexadecanoyl, anteiso-C17) => CO2 + Phosphatidylethanolamine (14-methyl-hexadecanoyl, anteiso-C17)  (cytosol)
   Genes: HGGM_RS09090

74. isotetradecanoyl-glycerol-3-phosphate O-acyltransferase (G3PATI14), EC 2.3.1.15
   Glycerol 3-phosphate + H+ + fa1coa,Iso-C14:0 CoA Isotetradecanoyl-CoA => 1-isotetradecanoyl-sn-glycerol 3-phosphate (12-methyl-tridecanoyl, iso-C14) + CoA  (cytosol)
   Genes: HGGM_RS03710 and HGGM_RS11525

75. isotetradecanoyl-1-acylglycerol-3-phosphate O-acyltransferase (ACOAAGPATI14), EC 2.3.1.51
   1-isotetradecanoyl-sn-glycerol 3-phosphate (12-methyl-tridecanoyl, iso-C14) + fa1coa,Iso-C14:0 CoA Isotetradecanoyl-CoA => CoA + H+ + 1,2-diisotetradecanoyl-sn-glycerol 3-phosphate (12-methyl-tridecanoyl, iso-C14)  (cytosol)
   Genes: HGGM_RS03880

76. isotetradecanoyl-phosphatidate cytidylyltransferase (DASYNI14), EC 2.7.7.41
   CTP + H+ + 1,2-diisotetradecanoyl-sn-glycerol 3-phosphate (12-methyl-tridecanoyl, iso-C14) => CDP-1,2-diisotetradecanoylglycerol (12-methyl-tridecanoyl, iso-C14) + Diphosphate  (cytosol)
   Genes: HGGM_RS09095

77. isotetradecanoyl-CDPdiacylglycerol-serine O-phosphatidyltransferase (PSSAI14), EC 2.7.8.8
   CDP-1,2-diisotetradecanoylglycerol (12-methyl-tridecanoyl, iso-C14) + L-serine => CMP + H+ + Phosphatidylserine (12-methyl-tridecanoyl, iso-C14)  (cytosol)
   Genes: HGGM_RS12125

78. isotetradecanoyl-phosphatidylserine decarboxylase (PSDI14), EC 4.1.1.65
   H+ + Phosphatidylserine (12-methyl-tridecanoyl, iso-C14) => CO2 + Phosphatidylethanolamine (12-methyl-tridecanoyl, iso-C14)  (cytosol)
   Genes: HGGM_RS09090

79. isopentadecanoyl-glycerol-3-phosphate O-acyltransferase (G3PATI15), EC 2.3.1.15
   Glycerol 3-phosphate + H+ + fa3coa,Iso-C15:0 CoA Isopentadecanoyl-CoA => 1-isopentadecanoyl-sn-glycerol 3-phosphate (13-methyl-tetradecanoyl, iso-C15) + CoA  (cytosol)
   Genes: HGGM_RS03710 and HGGM_RS11525

80. isopentadecanoyl-1-acylglycerol-3-phosphate O-acyltransferase (ACOAAGPATI15), EC 2.3.1.51
   1-isopentadecanoyl-sn-glycerol 3-phosphate (13-methyl-tetradecanoyl, iso-C15) + fa3coa,Iso-C15:0 CoA Isopentadecanoyl-CoA => CoA + H+ + 1,2-diisopentadecanoyl-sn-glycerol 3-phosphate (13-methyl-tetradecanoyl, iso-C15)  (cytosol)
   Genes: HGGM_RS03880

81. isopentadecanoyl-phosphatidate cytidylyltransferase (DASYNI15), EC 2.7.7.41
   CTP + H+ + 1,2-diisopentadecanoyl-sn-glycerol 3-phosphate (13-methyl-tetradecanoyl, iso-C15) => CDP-1,2-diisopentadecanoylglycerol (13-methyl-tetradecanoyl, iso-C15) + Diphosphate  (cytosol)
   Genes: HGGM_RS09095

82. isopentadecanoyl-CDPdiacylglycerol-serine O-phosphatidyltransferase (PSSAI15), EC 2.7.8.8
   CDP-1,2-diisopentadecanoylglycerol (13-methyl-tetradecanoyl, iso-C15) + L-serine => CMP + H+ + Phosphatidylserine (13-methyl-tetradecanoyl, iso-C15)  (cytosol)
   Genes: HGGM_RS12125

83. isopentadecanoyl-phosphatidylserine decarboxylase (PSDI15), EC 4.1.1.65
   H+ + Phosphatidylserine (13-methyl-tetradecanoyl, iso-C15) => CO2 + Phosphatidylethanolamine (13-methyl-tetradecanoyl, iso-C15)  (cytosol)
   Genes: HGGM_RS09090

84. isohexadecanoyl-glycerol-3-phosphate O-acyltransferase (G3PATI16), EC 2.3.1.15
   Glycerol 3-phosphate + H+ + fa6coa,Iso-C16:0 CoA Isohexadecanoyl-CoA => 1-isohexadecanoyl-sn-glycerol 3-phosphate (14-methyl-pentadecanoyl, iso-C16) + CoA  (cytosol)
   Genes: HGGM_RS11525 and HGGM_RS03710

85. isohexadecanoyl-1-acylglycerol-3-phosphate O-acyltransferase (ACOAAGPATI16), EC 2.3.1.51
   1-isohexadecanoyl-sn-glycerol 3-phosphate (14-methyl-pentadecanoyl, iso-C16) + fa6coa,Iso-C16:0 CoA Isohexadecanoyl-CoA => CoA + H+ + 1,2-diisohexadecanoyl-sn-glycerol 3-phosphate (14-methyl-pentadecanoyl, iso-C16)  (cytosol)
   Genes: HGGM_RS03880

86. isohexadecanoyl-phosphatidate cytidylyltransferase (DASYNI16), EC 2.7.7.41
   CTP + H+ + 1,2-diisohexadecanoyl-sn-glycerol 3-phosphate (14-methyl-pentadecanoyl, iso-C16) => CDP-1,2-diisohexadecanoylglycerol (14-methyl-pentadecanoyl, iso-C16) + Diphosphate  (cytosol)
   Genes: HGGM_RS09095

87. isohexadecanoyl-CDPdiacylglycerol-serine O-phosphatidyltransferase (PSSAI16), EC 2.7.8.8
   CDP-1,2-diisohexadecanoylglycerol (14-methyl-pentadecanoyl, iso-C16) + L-serine => CMP + H+ + Phosphatidylserine (14-methyl-pentadecanoyl, iso-C16)  (cytosol)
   Genes: HGGM_RS12125

88. isohexadecanoyl-phosphatidylserine decarboxylase (PSDI16), EC 4.1.1.65
   H+ + Phosphatidylserine (14-methyl-pentadecanoyl, iso-C16) => CO2 + Phosphatidylethanolamine (14-methyl-pentadecanoyl, iso-C16)  (cytosol)
   Genes: HGGM_RS09090

89. isoheptadecanoyl-glycerol-3-phosphate O-acyltransferase (G3PATI17), EC 2.3.1.15
   Glycerol 3-phosphate + fa11coa, Iso-C17:0 CoA Isoheptadecanoyl-CoA => 1-isoheptadecanoyl-sn-glycerol 3-phosphate (15-methyl-hexadecanoyl, iso-C17) + CoA  (cytosol)
   Genes: HGGM_RS03710 and HGGM_RS11525

90. isoheptadecanoyl-1-acylglycerol-3-phosphate O-acyltransferase (ACOAAGPATI17), EC 2.3.1.51
   1-isoheptadecanoyl-sn-glycerol 3-phosphate (15-methyl-hexadecanoyl, iso-C17) + fa11coa, Iso-C17:0 CoA Isoheptadecanoyl-CoA => CoA + 1,2-diisoheptadecanoyl-sn-glycerol 3-phosphate (15-methyl-hexadecanoyl, iso-C17)  (cytosol)
   Genes: HGGM_RS03880

91. isoheptadecanoyl-phosphatidate cytidylyltransferase (DASYNI17), EC 2.7.7.41
   CTP + H+ + 1,2-diisoheptadecanoyl-sn-glycerol 3-phosphate (15-methyl-hexadecanoyl, iso-C17) => CDP-1,2-diisoheptadecanoylglycerol (15-methyl-hexadecanoyl, iso-C17) + Diphosphate  (cytosol)
   Genes: HGGM_RS09095

92. isoheptadecanoyl-CDPdiacylglycerolsn-glycerol-3-phosphate 3-phosphatidyltransferase (PGSAI17), EC 2.7.8.5
   CDP-1,2-diisoheptadecanoylglycerol (15-methyl-hexadecanoyl, iso-C17) + Glycerol 3-phosphate => CMP + H+ + Phosphatidylglycerophosphate (15-methyl-hexadecanoyl, iso-C17)  (cytosol)

93. isoheptadecanoyl-Phosphatidylglycerophosphate phosphohydrolase (PGPPI17), EC 3.1.3.27
   H2O + Phosphatidylglycerophosphate (15-methyl-hexadecanoyl, iso-C17) => Phosphatidylglycerol (15-methyl-hexadecanoyl, iso-C17) + phosphate  (cytosol)

94. isoheptadecanoyl-CDPdiacylglycerol-serine O-phosphatidyltransferase (PSSAI17), EC 2.7.8.8
   CDP-1,2-diisoheptadecanoylglycerol (15-methyl-hexadecanoyl, iso-C17) + L-serine => CMP + H+ + Phosphatidylserine (15-methyl-hexadecanoyl, iso-C17)  (cytosol)
   Genes: HGGM_RS12125

95. isoheptadecanoyl-phosphatidylserine decarboxylase (PSDI17), EC 4.1.1.65
   H+ + Phosphatidylserine (15-methyl-hexadecanoyl, iso-C17) => CO2 + Phosphatidylethanolamine (15-methyl-hexadecanoyl, iso-C17)  (cytosol)
   Genes: HGGM_RS09090

96. Glycerol-3-Phosphate Dehydrogenase (NAD) (G3PD1), EC 1.1.1.94
   Glycerol 3-phosphate + NAD+ <=> Dihydroxyacetone phosphate + H+ + NADH  (cytosol)
   Genes: HGGM_RS02110

97. Alkaline Phosphatase (ALKP), EC 3.1.3.1
   Dihydroxyacetone phosphate + H2O => glycerone + phosphate  (cytosol)
   Genes: HGGM_RS13725

98. glycerol-3-phosphate dehydrogenase (NADP) (G3PD2), EC 1.1.1.94
   Glycerol 3-phosphate + NADP+ => Dihydroxyacetone phosphate + H+ + NADPH  (cytosol)
   Genes: HGGM_RS02110

99. glycerol-3-phosphate dehydrogenase (ubiquinone-8) (G3PD5), EC 1.1.99.5
   Glycerol 3-phosphate + Ubiquinone-8 => Dihydroxyacetone phosphate + Ubiquinol-8  (cytosol)
   Genes: HGGM_RS05015 and HGGM_RS05010

100. glycerol-3-phosphate dehydrogenase (menaquinone-8) (G3PD6), EC 1.1.99.5
   Glycerol 3-phosphate + Menaquinone 8 => Dihydroxyacetone phosphate + Menaquinol 8  (cytosol)
   Genes: HGGM_RS05010 and HGGM_RS05015

101. glycerol-3-phosphate dehydrogenase (demethylmenaquinone-8) (G3PD7), EC 1.1.99.5
   2-Demethylmenaquinone 8 + Glycerol 3-phosphate => 2-Demethylmenaquinol 8 + Dihydroxyacetone phosphate  (cytosol)
   Genes: HGGM_RS05015 and HGGM_RS05010

102. glycerol 3 phosphate dehydrogenase FAD irreversible (G3PD8i)
   FAD + Glycerol 3-phosphate => Dihydroxyacetone phosphate + FADH2  (cytosol)
   Genes: HGGM_RS05010 or HGGM_RS05015

103. Glycerophosphodiester Phosphodiesterase (Glycerophosphocholine) (GPDDA1), EC 3.1.4.2, 3.1.4.46
   sn-Glycero-3-phosphocholine + H2O => Choline + Glycerol 3-phosphate + H+  (cytosol)
   Genes: HGGM_RS14205 or HGGM_RS01740 or HGGM_RS14210 or HGGM_RS04980 or HGGM_RS03140 or HGGM_RS14825 or HGGM_RS14725 or HGGM_RS00060 or HGGM_RS14225 or HGGM_RS04570 or HGGM_RS13125

104. Glycerophosphodiester phosphodiesterase (Glycerophosphoethanolamine) (GPDDA2), EC 3.1.4.46
   sn-Glycero-3-phosphoethanolamine + H2O => Ethanolamine + Glycerol 3-phosphate + H+  (cytosol)
   Genes: HGGM_RS13125 or HGGM_RS04570 or HGGM_RS14225 or HGGM_RS03140 or HGGM_RS00060 or HGGM_RS14725 or HGGM_RS14825 or HGGM_RS14210 or HGGM_RS14205 or HGGM_RS01740 or HGGM_RS04980

105. Glycerophosphodiester phosphodiesterase (Glycerophosphoglycerol) (GPDDA4), EC 3.1.4.46
   Glycerophosphoglycerol + H2O => Glycerol 3-phosphate + Glycerol + H+  (cytosol)
   Genes: HGGM_RS14725 or HGGM_RS00060 or HGGM_RS14825 or HGGM_RS03140 or HGGM_RS04980 or HGGM_RS14210 or HGGM_RS01740 or HGGM_RS14205 or HGGM_RS13125 or HGGM_RS04570 or HGGM_RS14225